MapMan bin: RNA processing > pre-mRNA splicing > U2-type-intron-specific major spliceosome > U2 small nuclear ribonucleoprotein particle (snRNP) > splicing factor 3A complex > component SF3A1
Species: Chlamydomonas reinhardtii
Database: MapMan bin assignment (PLAZA 5.0)
Identifier: 16.2.1.2.3.1
Parent bin: RNA processing > pre-mRNA splicing > U2-type-intron-specific major spliceosome > U2 small nuclear ribonucleoprotein particle (snRNP) > splicing factor 3A complex

Genes assigned to this bin (1):
- CHLRE_06g307450v5 (uncharacterized protein)
